Glycerolipid metabolism - Streptococcus didelphis
KEGG pathway sdid00561
Organism: Streptococcus didelphis (Prokaryotes > Bacteria > Bacilli > Streptococcus)
Derived from the reference map by orthology, which does not show that the pathway is active here.
Only part of this genome's gene assignments is listed here.
Class: Metabolism > Lipid metabolism

## Reactions
Glycerone => Glycerone phosphate. Phosphoenolpyruvate + Glycerone <=> Pyruvate + Glycerone phosphate (R01012, EC 2.7.1.121). Catalysed by phosphoenolpyruvate---glycerone phosphotransferase subunit DhaL: dhaL (N1495_06940); phosphoenolpyruvate---glycerone phosphotransferase subunit DhaM: dhaM (N1495_06935).
Acyl-[acyl-carrier protein] => Acyl phosphate. Acyl-[acyl-carrier protein] + Orthophosphate <=> Acyl phosphate + Acyl-carrier protein (R12240, EC 2.3.1.274). Catalysed by phosphate acyltransferase: plsX (N1495_09650).
